Monobactam biosynthesis - Lacticaseibacillus zeae
KEGG pathway lze00261
Organism: Lacticaseibacillus zeae (Prokaryotes > Bacteria > Bacilli > Lacticaseibacillus)
Projected from a reference pathway through KEGG orthologs, so not all of it need apply to this organism.
Class: Metabolism > Biosynthesis of other secondary metabolites

Monobactams are beta-lactam antibiotics containing a monocyclic beta-lactam nucleus, which is structurally different from penicillin and cephalosporin core structures with another fused ring. This diagram shows biosynthesis of nocardicin A, a naturally occurring monobactam, via the pentapeptide formed by condensation of L-4-hydroxyphenylglycine (L-pHPG), L-arginine and L-serine. Other naturally occurring monobactams are also shown but the biosynthetic pathway is not yet fully characterized. Sulfazecin and other 3-aminomonobactamic acid derivatives are derived from serine or threonine, and tabtoxinine-beta-lactam is a phytotoxin. Aztreonam, a synthetic monobactam originally isolated as SQ 26,180 from Chromobacterium violaceum, is the first clinically used monobactam.

Reactions
* L-Aspartate => 4-Phospho-L-aspartate. ATP + L-Aspartate <=> ADP + 4-Phospho-L-aspartate (R00480, EC 2.7.2.4). Catalysed by aspartate kinase: KG087_00485, KG087_10085.
* Pyruvate + L-Aspartate 4-semialdehyde => (2S,4S)-4-Hydroxy-2,3,4,5-tetrahydrodipicolinate. L-Aspartate 4-semialdehyde + Pyruvate <=> (2S,4S)-4-Hydroxy-2,3,4,5-tetrahydrodipicolinate + H2O (R10147, EC 4.3.3.7). Catalysed by 4-hydroxy-tetrahydrodipicolinate synthase: dapA (KG087_00465).
* (2S,4S)-4-Hydroxy-2,3,4,5-tetrahydrodipicolinate => 2,3,4,5-Tetrahydrodipicolinate. 2,3,4,5-Tetrahydrodipicolinate + NAD+ + H2O <=> (2S,4S)-4-Hydroxy-2,3,4,5-tetrahydrodipicolinate + NADH + H+ (R04198, EC 1.17.1.8). Catalysed by 4-hydroxy-tetrahydrodipicolinate reductase: KG087_00460.
* (2S,4S)-4-Hydroxy-2,3,4,5-tetrahydrodipicolinate => 2,3,4,5-Tetrahydrodipicolinate. 2,3,4,5-Tetrahydrodipicolinate + NADP+ + H2O <=> (2S,4S)-4-Hydroxy-2,3,4,5-tetrahydrodipicolinate + NADPH + H+ (R04199, EC 1.17.1.8). Catalysed by 4-hydroxy-tetrahydrodipicolinate reductase: KG087_00460.

Other genes on the map
* KG087_00495: aspartate-semialdehyde dehydrogenase [K00133; EC 1.2.1.11]
